Glyoxylate cycle in Oleiphilus messinensis

Class: Carbohydrate metabolism. Proteins placed by automatic annotation (unreviewed entries).

Sub-pathway: (S)-malate from isocitrate
Step 2 of 2: malate synthase (EC 2.3.3.9). Genes: glcB (OLMES_3792, A0A1Y0IBA8)
  glyoxylate + acetyl-CoA + H2O = (S)-malate + CoA + H(+) [RHEA:18181]
